L-kynurenine degradation in Egicoccus halophilus

Class: Amino-acid degradation. Proteins placed by automatic annotation (unreviewed entries).

Sub-pathway: L-alanine and anthranilate from L-kynurenine
Step 1 of 1: kynureninase (EC 3.7.1.3). Genes: kynU (GCM10011354_18140, A0A8J3AF13)
  L-kynurenine + H2O = anthranilate + L-alanine + H(+) [RHEA:16813]
  3-hydroxy-L-kynurenine + H2O = 3-hydroxyanthranilate + L-alanine + H(+) [RHEA:25143]
